Organism: Bordetella genomosp. 2. Proteins placed by automatic annotation (unreviewed entries).

Member: acyl phosphate:glycerol-3-phosphate acyltransferase (EC 2.3.1.275). Genes: plsY (CAL24_12265, A0A261VR41)
  an acyl phosphate + sn-glycerol 3-phosphate = a 1-acyl-sn-glycero-3-phosphate + phosphate [RHEA:34075]
Member: phosphate acyltransferase (EC 2.3.1.274). Genes: plsX (CAL24_05990, A0A261W281)
  a fatty acyl-[ACP] + phosphate = an acyl phosphate + holo-[ACP] [RHEA:42292]

Pathway: phospholipid metabolism (lipid metabolism) in Bordetella genomosp. 2.
